A KEGG organism pathway
Organism: Pullulanibacillus sp. KACC 23026 (Prokaryotes > Bacteria > Bacilli > Pullulanibacillus)
Genes are placed on KEGG's reference pathway by orthology. The organism may not use every step.

[Interactions and regulation (reference wiring, genes placed by orthology)]
Orthophosphate is linked to the complex of pstB + pstA + pstC + PU629_07855 [pstS] (relation type not given).
L-Glutamine is linked to the complex of PU629_02060 [glnQ]/PU629_07575 [glnQ] + PU629_07570 [glnP] + PU629_07565 [glnH] (relation type not given).
Orthophosphoric monoester is linked to the complex of phnC + phnE + PU629_00645 [phnD] (relation type not given).
Teichoic acid is linked to the complex of tagH + PU629_01910 [tagG]/PU629_02765 [tagG] (relation type not given).
Molybdate is linked to the complex of modB/PU629_09700 [modB] + modA (relation type not given).
L-Cystine is linked to the complex of PU629_18530 [tcyC] + PU629_18535 [tcyB] + PU629_18540 [tcyA] (relation type not given).
Maltose/Maltodextrin is linked to ugpC (relation type not given).
Betaine/Choline/L-Proline is linked to the complex of PU629_18355 [proV] + PU629_18350 [proW] + PU629_18345 [proX] (relation type not given).
Betaine/Choline/L-Proline is linked to the complex of PU629_04725 [opuA] + PU629_04730 [opuC] (relation type not given).
Galactose oligosaccharide/Cyclomaltodextrin/Maltodextrin is linked to the complex of ugpC + PU629_02125 [ganQ] + PU629_02120 [ganP] + PU629_02115 [cycB] (relation type not given).
Melibiose/Raffinose/Isomaltotriose is linked to the complex of ugpC + PU629_00495 [msmG] group (PU629_00495 [msmG], PU629_03740 [msmG], PU629_04100 [msmG], PU629_12860 [msmG]) + PU629_00490 [msmF] group (PU629_00490 [msmF], PU629_03735 [msmF], PU629_04095 [msmF], PU629_12865 [msmF], PU629_13630 [msmF]) + PU629_00485 [msmE]/PU629_03730 [msmE]/PU629_04090 [msmE] (relation type not given).
Lactose/L-Arabinose is linked to the complex of PU629_20425 [lacG] + PU629_20430 [lacF] + PU629_20435 [lacE] (relation type not given).
Mannitol/D-Sorbitol is linked to the complex of ugpC + PU629_04815 [smoE] (relation type not given).
D-Methionine is linked to the complex of PU629_19095 [metN] + PU629_19090 [metI] + PU629_19085 [metQ] (relation type not given).
Sucrose/Maltose/alpha,alpha-Trehalose is linked to ugpC (relation type not given).
Aldotetraouronic acid is linked to the complex of PU629_04850 [lplC]/PU629_16585 [lplC]/PU629_17335 [lplC] + PU629_04845 [lplB] group (PU629_04845 [lplB], PU629_12305 [lplB], PU629_12940 [lplB], PU629_17340 [lplB]) + PU629_04855 [lplA] group (PU629_04855 [lplA], PU629_04860 [lplA], PU629_16580 [lplA], PU629_17330 [lplA]) (relation type not given).
Oligopeptide is linked to the complex of PU629_17600 [oppF] + PU629_17605 [oppD] + PU629_17610 [oppC] + PU629_17615 [oppB] + PU629_17620 [oppA] (relation type not given).
alpha,alpha-Trehalose/Maltose is linked to the complex of PU629_01435 [thuG] + PU629_01430 [thuF]/PU629_11265 [thuF] + PU629_01425 [thuE] (relation type not given).
Glutathione is linked to the complex of PU629_21325 [gsiD] + gsiC + gsiB (relation type not given).
Cellobiose is linked to ugpC (relation type not given).
alpha-1,5-L-Arabinobiose/alpha-1,5-L-Arabinotriose/alpha-1,5-L-Arabinotetraose is linked to the complex of ugpC + PU629_13020 [araQ] + PU629_13025 [araP] + PU629_13030 [araN] (relation type not given).
Chitobiose is linked to ugpC (relation type not given).
D-Glucose/D-Mannose is linked to ugpC (relation type not given).
Adenosine/Inosine/Uridine is linked to the complex of PU629_15560 [bmpA] + PU629_15545 [nupC] + PU629_15555 [nupA] + PU629_15550 [nupB] (relation type not given).
D-Xylose is linked to the complex of PU629_10560 [xylG] + PU629_10565 [xylH] + PU629_10555 [xylF] (relation type not given).
AI-2/D-Ribose/D-Xylose is linked to the complex of gguA/PU629_03045 [rbsA] + PU629_02875 [rbsC]/PU629_03050 [rbsC] + PU629_02880 [rbsB]/PU629_03040 [rbsB]/PU629_20735 [rbsB] (relation type not given).
Biotin is linked to PU629_08335 [bioY] (relation type not given).
Biotin is linked to the complex of PU629_16695 [ecfT]/PU629_21605 [ecfT] + PU629_21615 [ecfA1] + PU629_08335 [bioY] + PU629_21610 [ecfA2] (relation type not given).
sn-Glycerol 3-phosphate is linked to the complex of PU629_03840 [ugpE] + PU629_03845 [ugpB] (relation type not given).

[Genes]
modA (PU629_20115): molybdate ABC transporter substrate-binding protein [K02020]
PU629_09700: ABC transporter permease [K02018]
modB (PU629_20120): molybdate ABC transporter permease subunit [K02018]
PU629_18345: glycine betaine ABC transporter substrate-binding protein [K02002]
PU629_18350: proline/glycine betaine ABC transporter permease [K02001]
PU629_18355: glycine betaine/L-proline ABC transporter ATP-binding protein [K02000; EC 7.6.2.9]
PU629_04730: glycine betaine ABC transporter substrate-binding protein [K05845]
PU629_04725: betaine/proline/choline family ABC transporter ATP-binding protein [K05847; EC 7.6.2.9]
ugpC (PU629_18335): sn-glycerol-3-phosphate ABC transporter ATP-binding protein UgpC [K10112; EC 7.5.2.-]
PU629_02115: maltose ABC transporter substrate-binding protein [K15770]
PU629_02120: ABC transporter permease subunit [K15771]
PU629_02125: sugar ABC transporter permease [K15772]
PU629_00485: extracellular solute-binding protein [K10117]
PU629_03730: extracellular solute-binding protein [K10117]
PU629_04090: extracellular solute-binding protein [K10117]
PU629_00490: sugar ABC transporter permease [K10118]
PU629_03735: sugar ABC transporter permease [K10118]
PU629_04095: sugar ABC transporter permease [K10118]
PU629_12865: sugar ABC transporter permease [K10118]
PU629_13630: sugar ABC transporter permease [K10118]
PU629_00495: carbohydrate ABC transporter permease [K10119]
PU629_03740: carbohydrate ABC transporter permease [K10119]
PU629_04100: carbohydrate ABC transporter permease [K10119]
PU629_12860: carbohydrate ABC transporter permease [K10119]
PU629_20435: extracellular solute-binding protein [K10188]
PU629_20430: sugar ABC transporter permease [K10189]
PU629_20425: carbohydrate ABC transporter permease [K10190]
PU629_04815: extracellular solute-binding protein [K10227]
PU629_04855: extracellular solute-binding protein [K17318]
PU629_04860: extracellular solute-binding protein [K17318]
PU629_16580: ABC transporter substrate-binding protein [K17318]
PU629_17330: extracellular solute-binding protein [K17318]
PU629_04845: ABC transporter permease subunit [K17319]
PU629_12305: ABC transporter permease subunit [K17319]
PU629_12940: ABC transporter permease subunit [K17319]
PU629_17340: ABC transporter permease subunit [K17319]
PU629_04850: carbohydrate ABC transporter permease [K17320]
PU629_16585: carbohydrate ABC transporter permease [K17320]
PU629_17335: carbohydrate ABC transporter permease [K17320]
PU629_01425: ABC transporter substrate-binding protein [K10236]
PU629_01430: ABC transporter permease subunit [K10237]
PU629_11265: sugar ABC transporter permease [K10237]
PU629_01435: carbohydrate ABC transporter permease [K10238]
PU629_13030: ABC transporter substrate-binding protein [K17234]
PU629_13025: sugar ABC transporter permease [K17235]
PU629_13020: carbohydrate ABC transporter permease [K17236]
chvE (PU629_20720): sugar ABC transporter substrate-binding protein [K10546]
gguB (PU629_20710): sugar ABC transporter permease [K10547]
gguA (PU629_20715): sugar ABC transporter ATP-binding protein [K10548; EC 7.5.2.-]
PU629_15560: BMP family ABC transporter substrate-binding protein [K07335]
PU629_15550: ABC transporter permease [K23535]
PU629_15545: ABC transporter permease [K23536]
PU629_15555: ABC transporter ATP-binding protein [K23537]
PU629_02880: D-ribose ABC transporter substrate-binding protein [K10439]
PU629_03040: substrate-binding domain-containing protein [K10439]
PU629_20735: substrate-binding domain-containing protein [K10439]
PU629_02875: ABC transporter permease [K10440]
PU629_03050: ABC transporter permease [K10440]
gguA (PU629_02870): sugar ABC transporter ATP-binding protein [K10441; EC 7.5.2.7]
PU629_03045: sugar ABC transporter ATP-binding protein [K10441; EC 7.5.2.7]
rbsD (PU629_02865): D-ribose pyranase [K06726; EC 5.4.99.62]
PU629_10555: sugar ABC transporter substrate-binding protein [K10543]
PU629_10565: ABC transporter permease [K10544]
PU629_10560: ATP-binding cassette domain-containing protein [K10545; EC 7.5.2.10]
PU629_03845: ABC transporter substrate-binding protein [K05813]
PU629_03840: carbohydrate ABC transporter permease [K05815]
PU629_07855: phosphate ABC transporter substrate-binding protein [K02040]
pstC (PU629_07860): phosphate ABC transporter permease subunit PstC [K02037]
pstA (PU629_07865): phosphate ABC transporter permease PstA [K02038]
pstB (PU629_07870): phosphate ABC transporter ATP-binding protein PstB [K02036; EC 7.3.2.1]
pstB (PU629_07875): phosphate ABC transporter ATP-binding protein PstB [K02036; EC 7.3.2.1]
PU629_00645: PhnD/SsuA/transferrin family substrate-binding protein [K02044]
phnE (PU629_00655): phosphonate ABC transporter, permease protein PhnE [K02042]
phnE (PU629_00660): phosphonate ABC transporter, permease protein PhnE [K02042]
phnC (PU629_00650): phosphonate ABC transporter ATP-binding protein [K02041; EC 7.3.2.2]
PU629_07565: basic amino acid ABC transporter substrate-binding protein [K10036]
PU629_07570: amino acid ABC transporter permease [K10037]
PU629_02060: amino acid ABC transporter ATP-binding protein [K10038; EC 7.4.2.1]
PU629_07575: amino acid ABC transporter ATP-binding protein [K10038; EC 7.4.2.1]
PU629_18540: amino acid ABC transporter substrate-binding protein [K02424]
PU629_18535: amino acid ABC transporter permease [K10009]
PU629_18530: amino acid ABC transporter ATP-binding protein [K10010; EC 7.4.2.1]
PU629_19085: MetQ/NlpA family ABC transporter substrate-binding protein [K02073]
PU629_19090: ABC transporter permease [K02072]
PU629_19095: methionine ABC transporter ATP-binding protein [K02071]
PU629_17620: peptide ABC transporter substrate-binding protein [K15580]
PU629_17615: ABC transporter permease [K15581]
PU629_17610: ABC transporter permease [K15582]
PU629_17605: ABC transporter ATP-binding protein [K15583]
PU629_17600: ATP-binding cassette domain-containing protein [K10823]
gsiB (PU629_21335): glutathione ABC transporter substrate-binding protein GsiB [K13889]
gsiC (PU629_21330): glutathione ABC transporter permease GsiC [K13890]
PU629_21325: ABC transporter permease subunit [K13891]
PU629_08335: biotin transporter BioY [K03523]
PU629_16695: energy-coupling factor transporter transmembrane component T [K16785]
PU629_21605: energy-coupling factor transporter transmembrane component T [K16785]
PU629_21615: energy-coupling factor ABC transporter ATP-binding protein [K16786; EC 7.-.-.-]
PU629_21610: energy-coupling factor ABC transporter ATP-binding protein [K16787; EC 7.-.-.-]
PU629_01910: ABC transporter permease [K09692]
PU629_02765: ABC transporter permease [K09692]
tagH (PU629_01915): teichoic acids export ABC transporter ATP-binding subunit TagH [K09693; EC 7.5.2.4]
tagH (PU629_02770): teichoic acids export ABC transporter ATP-binding subunit TagH [K09693; EC 7.5.2.4]
ftsX (PU629_04325): permease-like cell division protein FtsX [K09811]
ftsE (PU629_04320): cell division ATP-binding protein FtsE [K09812]
PU629_11640: ABC transporter transmembrane domain-containing protein [K18889]
PU629_16720: ABC transporter ATP-binding protein [K18889]
PU629_11645: ABC transporter ATP-binding protein [K18890]
PU629_16715: ABC transporter ATP-binding protein [K18890]
PU629_20295: ABC transporter ATP-binding protein [K18104; EC 7.6.2.2]
PU629_09955: ABC transporter ATP-binding protein [K18887]
PU629_21180: ABC transporter ATP-binding protein [K18887]
PU629_09960: ABC transporter ATP-binding protein [K18888]
PU629_21175: ABC transporter ATP-binding protein [K18888]
abc-f (PU629_10660): ABC-F type ribosomal protection protein [K18231]

This pathway is ABC transporters - Pullulanibacillus sp. KACC 23026.
KEGG pathway puk02010
Class: Environmental Information Processing > Membrane transport

The ATP-binding cassette (ABC) transporters form one of the largest known protein families, and are widespread in bacteria, archaea, and eukaryotes. They couple ATP hydrolysis to active transport of a wide variety of substrates such as ions, sugars, lipids, sterols, peptides, proteins, and drugs. The structure of a prokaryotic ABC transporter usually consists of three components; typically two integral membrane proteins each having six transmembrane segments, two peripheral proteins that bind and hydrolyze ATP, and a periplasmic (or lipoprotein) substrate-binding protein. Many of the genes for the three components form operons as in fact observed in many bacterial and archaeal genomes. On the other hand, in a typical eukaryotic ABC transporter, the membrane spanning protein and the ATP-binding protein are fused, forming a multi-domain protein with the membrane-spanning domain (MSD) and the nucleotide-binding domain (NBD).
